MapMan bin: RNA processing > organelle machinery > RNA modification > C-to-U RNA editing > PPR-type RNA editing factor activities > RNA editing factor (DYW2)
Species: Lotus japonicus
Database: MapMan bin assignment (MapMan store resource 543)
Identifier: 16.6.2.2.4.18
Parent bin: RNA processing > organelle machinery > RNA modification > C-to-U RNA editing > PPR-type RNA editing factor activities

Genes assigned to this bin (4):
- lotjagi3g1v0143100
- lotjagi4g1v0083400
- lotjagi2g1v0455600
- lotjagi2g1v0231500
